Lipoprotein biosynthesis (signal peptide cleavage) in Methylomusa anaerophila

Class: Protein modification. Proteins placed by automatic annotation (unreviewed entries).

Other members. Genes: lspA (MAMMFC1_03722, A0A348APL5)
